Photosynthesis > photophosphorylation > photosystem II > PS-II complex > component PsbX
Coffea canephora, MapMan bin assignment (PLAZA 5.0)

Identifier: 1.1.1.2.12
Parent bin: Photosynthesis > photophosphorylation > photosystem II > PS-II complex

Genes assigned to this bin (2):
- Cc08_g01300
- Cc06_g11950
